Organism: Setaria italica
Source: MapMan bin assignment (PLAZA 5.0)

Class XI (10):
Seita.9G002200, Seita.2G114600, Seita.5G257000, Seita.3G164800, Seita.5G294200, Seita.1G365500, Seita.9G093000, Seita.4G099900, Seita.9G254000, Seita.1G339000

Class VIII (2):
Seita.2G353000, Seita.9G213200

Receptor (6):
Seita.9G262000, Seita.9G121500, Seita.9G529400, Seita.5G337200, Seita.9G053300, Seita.9G462700

Adaptor (5):
Seita.7G303600, Seita.1G302400, Seita.3G289800, Seita.3G201700, Seita.8G011800

Adaptor (3):
Seita.2G148800, Seita.2G303600, Seita.5G402200

MapMan bin: Cytoskeleton organisation > microfilament network > myosin microfilament-based motor protein activities
Identifier: 20.2.4
Parent bin: Cytoskeleton organisation > microfilament network
Child terms with annotated genes: Cytoskeleton organisation > microfilament network > myosin microfilament-based motor protein activities > class XI myosin (10); Cytoskeleton organisation > microfilament network > myosin microfilament-based motor protein activities > class VIII myosin (2); Cytoskeleton organisation > microfilament network > myosin microfilament-based motor protein activities > myosin receptor (MyoB) (6); Cytoskeleton organisation > microfilament network > myosin microfilament-based motor protein activities > myosin adaptor protein (MadA) (5); Cytoskeleton organisation > microfilament network > myosin microfilament-based motor protein activities > myosin adaptor protein (MadB) (3)
